Pseudomonas nicosulfuronedens S14 (Dengtongchu/Genome-metabolic-model): Methylglyoxal Metabolism
Organism: Pseudomonas nicosulfuronedens
6 reactions and 18 genes.
The model file names no subsystems; reactions are grouped by the subsystem or pathway that their identifiers have in BiGG, VMH, KEGG or MetaCyc, so a group may be only a fragment of its pathway.

reaction | equation | compartment | EC | gene rule | PMID
AACTOOR: Aminoacetone:oxygen oxidoreductase(deaminating)(flavin-containing) | Aminoacetone + H2O + O2 -> Hydrogen peroxide + Methylglyoxal + Ammonium | cytosol | 1.4.3.21, 1.4.3.4, 1.4.3.6 | NODE_19_length_26419_cov_43_740187_13 | -
ALR2: Aldose reductase (methylglyoxal) | H+ + Methylglyoxal + NADPH -> Acetol cytosol + NADP+ | cytosol | 1.1.1.- | NODE_10_length_162448_cov_42_385656_86 or NODE_16_length_80925_cov_41_382373_61 or NODE_1_length_875225_cov_42_562440_151 or NODE_1_length_875225_cov_42_562440_424 or NODE_2_length_738414_cov_42_341736_272 or NODE_2_length_738414_cov_42_341736_289 or NODE_4_length_586607_cov_42_502454_225 or NODE_4_length_586607_cov_42_502454_407 or NODE_6_length_421835_cov_42_250197_272 or NODE_6_length_421835_cov_42_250197_81 | -
GLYOX3: Glyoxalase III | H2O + Methylglyoxal -> H+ + D-Lactate | cytosol | 4.2.1.130 | NODE_13_length_110899_cov_43_607735_78 | -
LGTHL: Lactoylglutathione lyase | Reduced glutathione + Methylglyoxal -> (R)-S-Lactoylglutathione | cytosol | 4.4.1.5 | NODE_1_length_875225_cov_42_562440_473 or NODE_2_length_738414_cov_42_341736_453 or NODE_4_length_586607_cov_42_502454_452 | -
GLYOX: Hydroxyacylglutathione hydrolase | H2O + (R)-S-Lactoylglutathione -> Reduced glutathione + H+ + D-Lactate | cytosol | 3.1.2.6 | NODE_10_length_162448_cov_42_385656_44 or NODE_4_length_586607_cov_42_502454_489 or NODE_5_length_437881_cov_41_577754_187 | -
MGSA: Methylglyoxal synthase | Dihydroxyacetone phosphate -> Methylglyoxal + Phosphate | cytosol | 4.2.3.3 | none (spontaneous) | -